FMN biosynthesis in Dialister hominis

Class: Cofactor biosynthesis. Proteins placed by automatic annotation (unreviewed entries).

Sub-pathway: FMN from riboflavin (ATP route)
Step 1 of 1: riboflavin kinase (EC 2.7.1.26); FAD synthase (EC 2.7.7.2). Genes: ribC_1 (Dia5BBH33_03000, A0A8E4DGP0)
  riboflavin + ATP = FMN + ADP + H(+) [RHEA:14357]
  FMN + ATP + H(+) = FAD + diphosphate [RHEA:17237]
